MapMan bin: Vesicle trafficking > post-Golgi trafficking > vesicle tethering > HOPS/CORVET tethering complexes > component VPS16/VCL1
Species: Trifolium pratense
Database: MapMan bin assignment (PLAZA 5.0)
Identifier: 22.3.4.9.2
Parent bin: Vesicle trafficking > post-Golgi trafficking > vesicle tethering > HOPS/CORVET tethering complexes

Genes assigned to this bin (3):
- TPR.G16790
- TPR.G20801
- TPR.G25270
